Organism: Brassica oleracea
Source: MapMan bin assignment (PLAZA 5.0)

Genes assigned to this bin (2):
- BolC2t07246H
- BolC9t58195H

MapMan bin: Protein modification > phosphorylation > CAMK protein kinase superfamily > protein kinase (GRIK)
Identifier: 18.4.5.9
Parent bin: Protein modification > phosphorylation > CAMK protein kinase superfamily
